L-valine degradation in Trichoderma arundinaceum

Class: Amino-acid degradation. Proteins placed by automatic annotation (unreviewed entries).

Member: 3-hydroxyisobutyrate dehydrogenase (EC 1.1.1.31). Genes: TARUN_6911 (A0A395NGW4)
  3-hydroxy-2-methylpropanoate + NAD(+) = 2-methyl-3-oxopropanoate + NADH + H(+) [RHEA:17681]
